Propanoate metabolism - Cytobacillus firmus
KEGG pathway cfir00640
Organism: Cytobacillus firmus (Prokaryotes > Bacteria > Bacilli > Cytobacillus)
Genes are placed on KEGG's reference pathway by orthology. The organism may not use every step.
Class: Metabolism > Carbohydrate metabolism

## Propanoyl-CoA metabolism, propanoyl-CoA => succinyl-CoA (module M00741, partly present)
Step 1: Propanoyl-CoA => (S)-Methylmalonyl-CoA. ATP + Propanoyl-CoA + HCO3- <=> ADP + Orthophosphate + (S)-Methylmalonyl-CoA (R01859, EC 6.4.1.3). Catalysed by propionyl-CoA carboxylase beta subunit: NAF01_18125.
Step 2: (S)-Methylmalonyl-CoA <=> (R)-Methylmalonyl-CoA. (R)-Methylmalonyl-CoA <=> (S)-Methylmalonyl-CoA (R02765, EC 5.1.99.1). Catalysed by methylmalonyl-CoA/ethylmalonyl-CoA epimerase: mce (NAF01_18130).
Step 3: (R)-Methylmalonyl-CoA <=> Succinyl-CoA (R00833, EC 5.4.99.2). Catalysed by methylmalonyl-CoA mutase: scpA (NAF01_18175), NAF01_18180.

## Further reactions
- Propanoyl-CoA <=> Propenoyl-CoA. Electron-transferring flavoprotein + Propanoyl-CoA <=> Reduced electron-transferring flavoprotein + Propenoyl-CoA (R04432, EC 1.3.8.1). Catalysed by butyryl-CoA dehydrogenase: NAF01_24010.
- Propenoyl-CoA <=> 3-Hydroxypropionyl-CoA. 3-Hydroxypropionyl-CoA <=> Propenoyl-CoA + H2O (R03045, EC 4.2.1.17). Catalysed by enoyl-CoA hydratase: NAF01_10745.
- 3-Oxopropanoate => Acetyl-CoA. 3-Oxopropanoate + CoA + NAD+ <=> Acetyl-CoA + CO2 + NADH + H+ (R00705, EC 1.2.1.18, 1.2.1.27). Catalysed by malonate-semialdehyde dehydrogenase (acetylating) / methylmalonate-semialdehyde dehydrogenase: NAF01_23265.
- 3-Oxopropanoate => Acetyl-CoA. 3-Oxopropanoate + CoA + NADP+ <=> Acetyl-CoA + CO2 + NADPH + H+ (R00706, EC 1.2.1.18). Catalysed by malonate-semialdehyde dehydrogenase (acetylating) / methylmalonate-semialdehyde dehydrogenase: NAF01_23265.
- Propanoyl-CoA <=> Propionyladenylate. Propionyladenylate + CoA <=> AMP + Propanoyl-CoA (R00926, EC 6.2.1.1). Catalysed by acetyl-CoA synthetase: NAF01_20125, acsA (NAF01_20195).
- Propionyladenylate <=> Propanoate. ATP + Propanoate <=> Diphosphate + Propionyladenylate (R01354, EC 6.2.1.1). Catalysed by acetyl-CoA synthetase: NAF01_20125, acsA.
- Propanoate <=> Propanoyl-CoA. ATP + Propanoate + CoA <=> ADP + Orthophosphate + Propanoyl-CoA (R00920, EC 6.2.1.13). Catalysed by acetate---CoA ligase (ADP-forming): NAF01_23120.
- Propanoyl phosphate <=> Propanoyl-CoA. Propanoyl-CoA + Orthophosphate <=> Propanoyl phosphate + CoA (R00921, EC 2.3.1.8). Catalysed by phosphate acetyltransferase: pta (NAF01_24130); putative phosphotransacetylase: NAF01_12675.
- 2-Oxobutanoate <=> Propanoyl-CoA. 2-Oxobutanoate + CoA <=> Propanoyl-CoA + Formate (R06987, EC 2.3.1.54). Catalysed by formate C-acetyltransferase: pflB (NAF01_11645).
- Thiamin diphosphate + 2-Oxobutanoate => 2-(alpha-Hydroxypropyl)thiamine diphosphate. 2-Oxobutanoate + Thiamin diphosphate <=> 2-(alpha-Hydroxypropyl)thiamine diphosphate + CO2 (R10996, EC 1.2.4.4). Catalysed by 2-oxoisovalerate dehydrogenase E1 component subunit alpha: NAF01_18195, pdhA (NAF01_10815); 2-oxoisovalerate dehydrogenase E1 component subunit beta: NAF01_18190, NAF01_10820.
- 2-(alpha-Hydroxypropyl)thiamine diphosphate + Enzyme N6-(lipoyl)lysine <=> Enzyme N6-(S-propyldihydrolipoyl)lysine + Thiamin diphosphate (R10997, EC 1.2.4.4). Catalysed by 2-oxoisovalerate dehydrogenase E1 component subunit alpha: NAF01_18195, pdhA; 2-oxoisovalerate dehydrogenase E1 component subunit beta: NAF01_18190, NAF01_10820.
- Enzyme N6-(S-propyldihydrolipoyl)lysine => Enzyme N6-(dihydrolipoyl)lysine + Propanoyl-CoA. Propanoyl-CoA + Enzyme N6-(dihydrolipoyl)lysine <=> CoA + Enzyme N6-(S-propyldihydrolipoyl)lysine (R10998, EC 2.3.1.168). Catalysed by 2-oxoisovalerate dehydrogenase E2 component (dihydrolipoyl transacylase): NAF01_18185, NAF01_10825.
- Enzyme N6-(dihydrolipoyl)lysine => Enzyme N6-(lipoyl)lysine. Enzyme N6-(dihydrolipoyl)lysine + NAD+ <=> Enzyme N6-(lipoyl)lysine + NADH + H+ (R07618, EC 1.8.1.4). Catalysed by dihydrolipoyl dehydrogenase: lpdA (NAF01_08320), lpdA (NAF01_10830), lpdA (NAF01_18200), lpdA (NAF01_23180).
- Propanoate <=> Propanoyl phosphate. ATP + Propanoate <=> ADP + Propanoyl phosphate (R01353, EC 2.7.2.1). Catalysed by acetate kinase: NAF01_20075.
- beta-Alanine <=> 3-Oxopropanoate. beta-Alanine + 2-Oxoglutarate <=> 3-Oxopropanoate + L-Glutamate (R00908, EC 2.6.1.19). Catalysed by 4-aminobutyrate aminotransferase: NAF01_04995; 4-aminobutyrate aminotransferase / (S)-3-amino-2-methylpropionate transaminase / 5-aminovalerate transaminase: gabT (NAF01_16815).
- Acetyl-CoA => Malonyl-CoA. ATP + Acetyl-CoA + HCO3- <=> ADP + Orthophosphate + Malonyl-CoA (R00742, EC 6.4.1.2). Catalysed by acetyl-CoA carboxylase, biotin carboxylase subunit: NAF01_08630, accC (NAF01_18295); acetyl-CoA carboxylase carboxyl transferase subunit alpha: accA (NAF01_19965); acetyl-CoA carboxylase carboxyl transferase subunit beta: accD (NAF01_19970); acetyl-CoA carboxylase biotin carboxyl carrier protein: accB (NAF01_18300), NAF01_08635.
- (S)-Methylmalonate semialdehyde => Propanoyl-CoA. (S)-Methylmalonate semialdehyde + CoA + NAD+ <=> Propanoyl-CoA + CO2 + NADH + H+ (R00935, EC 1.2.1.27). Catalysed by malonate-semialdehyde dehydrogenase (acetylating) / methylmalonate-semialdehyde dehydrogenase: NAF01_23265.
- Succinate <=> Succinyl-CoA. ATP + Succinate + CoA <=> ADP + Orthophosphate + Succinyl-CoA (R00405, EC 6.2.1.5). Catalysed by succinyl-CoA synthetase alpha subunit: sucD (NAF01_09140); succinyl-CoA synthetase beta subunit: sucC (NAF01_09135).
- 2-Hydroxybutanoic acid <=> 2-Oxobutanoate. 2-Hydroxybutanoic acid + NAD+ <=> 2-Oxobutanoate + NADH + H+ (R01000, EC 1.1.1.27). Catalysed by L-lactate dehydrogenase: NAF01_18560, NAF01_24535.
- Glycerone phosphate => Methylglyoxal. Glycerone phosphate <=> Methylglyoxal + Orthophosphate (R01016, EC 4.2.3.3). Catalysed by methylglyoxal synthase: mgsA (NAF01_17460).
- (S)-Lactaldehyde <=> Methylglyoxal. (S)-Lactaldehyde + NADP+ <=> Methylglyoxal + NADPH + H+ (R02260, EC 1.1.1.283). Catalysed by methylglyoxal/glyoxal reductase: NAF01_02485, NAF01_06165, NAF01_11810.

## Compounds on the reference map, across all species
Acetyl-CoA; Succinate; Thiamin diphosphate; Malonyl-CoA; Succinyl-CoA; beta-Alanine; Propanoyl-CoA; 2-Oxobutanoate; Glycerone phosphate; Propanoate; (S)-Lactate; 3-Oxopropanoate; (S)-Lactaldehyde; Propanal; Acrylic acid; Methylglyoxal; Propane-1,2-diol; (S)-Methylmalonyl-CoA; Propynoate; Lactoyl-CoA; Propenoyl-CoA; 3-Hydroxypropanoate; (R)-Methylmalonyl-CoA; Methylmalonate; 2-Methylcitrate; beta-Alanyl-CoA; Propanoyl phosphate; (Z)-But-2-ene-1,2,3-tricarboxylate; (2S,3R)-3-Hydroxybutane-1,2,3-tricarboxylate; Hydroxyacetone; 3-Hydroxypropionyl-CoA; Propane-1-ol; Propionyladenylate; 2-Hydroxybutanoic acid; 3-Oxopropionyl-CoA; (S)-Methylmalonate semialdehyde; Enzyme N6-(lipoyl)lysine; Enzyme N6-(dihydrolipoyl)lysine; 2-(alpha-Hydroxypropyl)thiamine diphosphate; Enzyme N6-(S-propyldihydrolipoyl)lysine; 2-Methyl-trans-aconitate

## Related pathways
- Glycolysis / Gluconeogenesis; Citrate cycle (TCA cycle); Glycine, serine and threonine metabolism; Cysteine and methionine metabolism; Valine, leucine and isoleucine degradation; beta-Alanine metabolism; Pyruvate metabolism; C5-Branched dibasic acid metabolism; Pantothenate and CoA biosynthesis
